AGORA2 Enterococcus flavescens ERR2221403: Glycine, serine, alanine, and threonine metabolism
Organism: Enterococcus flavescens ERR2221403
13 reactions and 17 genes.

- L-aspartate + ATP → 4-Phospho-L-aspartate + ADP in the cytosol. aspartate kinase, irreversible, encoded by ERR2221403.contigs.RAST.CDS.1182.
- L-Aspartate 4-semialdehyde + NADP+ + phosphate ⇌ 4-Phospho-L-aspartate + H+ + NADPH in the cytosol. aspartate-semialdehyde dehydrogenase (EC 1.2.1.11), encoded by ERR2221403.contigs.RAST.CDS.1719.
- S-Aminomethyldihydrolipoylprotein + 5,6,7,8-Tetrahydrofolate → Dihydrolipolprotein + 5,10-Methylenetetrahydrofolate + Ammonium in the cytosol. glycine cleavage complex (EC 2.1.2.10), encoded by ERR2221403.contigs.RAST.CDS.795 and unknown gene.
- Dihydrolipolprotein + NAD+ → H+ + Lipoylprotein + NADH in the cytosol. glycine-cleavage complex (EC 1.8.1.4), encoded by ERR2221403.contigs.RAST.CDS.133 or (ERR2221403.contigs.RAST.CDS.795 and unknown gene) or (ERR2221403.contigs.RAST.CDS.795 and unknown genes.
- L-serine + 5,6,7,8-Tetrahydrofolate ⇌ Glycine + H2O + 5,10-Methylenetetrahydrofolate in the cytosol. Glycine Hydroxymethyltransferase, Reversible (EC 2.1.2.1), encoded by ERR2221403.contigs.RAST.CDS.783.
- L-homoserine + NAD+ ⇌ L-Aspartate 4-semialdehyde + H+ + NADH in the cytosol. homoserine dehydrogenase (NADH) (EC 1.1.1.3), encoded by ERR2221403.contigs.RAST.CDS.2489.
- L-homoserine + NADP+ ⇌ L-Aspartate 4-semialdehyde + H+ + NADPH in the cytosol. homoserine dehydrogenase (NADPH) (EC 1.1.1.3), encoded by ERR2221403.contigs.RAST.CDS.2489.
- ATP + L-homoserine → ADP + H+ + O-phosphonato-L-homoserine(2-) in the cytosol. homoserine kinase (EC 2.7.1.39), encoded by ERR2221403.contigs.RAST.CDS.2487.
- H2O + O-phosphonato-L-homoserine(2-) → phosphate + L-threonine in the cytosol. Threonine Synthase (EC 4.2.3.1), encoded by ERR2221403.contigs.RAST.CDS.2488.
- L-threonine → 2-Oxobutanoate + Ammonium in the cytosol. L-Threonine Deaminase (EC 4.3.1.19), encoded by ERR2221403.contigs.RAST.CDS.2234 or ERR2221403.contigs.RAST.CDS.2022.
- 3-Phospho-D-glycerate + NAD+ ⇌ 3-phosphonatooxypyruvate(3-) + H+ + NADH in the cytosol. 3-Phospho-D-glycerateNAD+ 2-oxidoreductase (EC 1.1.1.95), encoded by ERR2221403.contigs.RAST.CDS.1823 or ERR2221403.contigs.RAST.CDS.1713 or ERR2221403.contigs.RAST.CDS.2793 or ERR2221403.contigs.RAST.CDS.25 or ERR2221403.contigs.RAST.CDS.2114.
- 3-phosphonatooxypyruvate(3-) + L-glutamate → 2-Oxoglutarate + O-Phospho-L-serine in the cytosol. Phosphoserine Transaminase (EC 2.6.1.52), encoded by ERR2221403.contigs.RAST.CDS.1712.
- Pyruvate + L-serine ⇌ L-alanine + 3-hydroxypyruvate in the cytosol. serine-pyruvate aminotransferase (EC 2.6.1.51), encoded by ERR2221403.contigs.RAST.CDS.3513 and ERR2221403.contigs.RAST.CDS.3513.

Genes: ERR2221403.contigs.RAST.CDS.1719, ERR2221403.contigs.RAST.CDS.1182, ERR2221403.contigs.RAST.CDS.795, ERR2221403.contigs.RAST.CDS.133, ERR2221403.contigs.RAST.CDS.783, ERR2221403.contigs.RAST.CDS.2489, ERR2221403.contigs.RAST.CDS.2487, ERR2221403.contigs.RAST.CDS.1823, ERR2221403.contigs.RAST.CDS.1713, ERR2221403.contigs.RAST.CDS.2793, ERR2221403.contigs.RAST.CDS.25, ERR2221403.contigs.RAST.CDS.2114, ERR2221403.contigs.RAST.CDS.1712, ERR2221403.contigs.RAST.CDS.3513, ERR2221403.contigs.RAST.CDS.2234, ERR2221403.contigs.RAST.CDS.2022, ERR2221403.contigs.RAST.CDS.2488